One subsystem of AGORA2 Intestinimonas butyriciproducens ERR1022450, a genome-scale metabolic model of Intestinimonas butyriciproducens ERR1022450, version 2.01: 7 reactions and 8 genes.
Reactions are grouped by the subsystem they have in other AGORA2 strains.

- D-ribulose 5-phosphate(2-) ⇌ D-Arabinose 5-phosphate in the cytoplasm. arabinose-5-phosphate isomerase (EC 5.3.1.13), encoded by ERR1022450.contigs.RAST.CDS.2497.
- D-glucuronate ⇌ D-Fructuronate in the cytoplasm. glucuronate isomerase (D-glucuronate) (EC 5.3.1.12), encoded by ERR1022450.contigs.RAST.CDS.2303.
- D-Mannonate + NAD+ ⇌ D-Fructuronate + H+ + NADH in the cytoplasm. Mannonate oxidoreductase (EC 1.1.1.57), encoded by ERR1022450.contigs.RAST.CDS.2311.
- D-Galacturonate ⇌ D-Tagaturonate in the cytoplasm. glucuronate isomerase (D-galacturonate) (EC 5.3.1.12), encoded by ERR1022450.contigs.RAST.CDS.2303.
- D-Altronate + NAD+ ⇌ H+ + NADH + D-Tagaturonate in the cytoplasm. tagaturonate reductase (EC 1.1.1.58), encoded by ERR1022450.contigs.RAST.CDS.2299.
- D-Mannonate → 2-Dehydro-3-deoxy-D-gluconate + H2O in the cytoplasm. D-mannonate hydrolyase (EC 4.2.1.8), encoded by ERR1022450.contigs.RAST.CDS.2312.
- 2-Dehydro-3-deoxy-D-gluconate + ATP → 2-Dehydro-3-deoxy-D-gluconate 6-phosphate + ADP + H+ in the cytoplasm. 2-dehydro-3-deoxygluconokinase (EC 2.7.1.178, 2.7.1.45), encoded by ERR1022450.contigs.RAST.CDS.266 or ERR1022450.contigs.RAST.CDS.3074 or ERR1022450.contigs.RAST.CDS.2314.

Subsystem: Pentose and glucuronate interconversions